UDP-N-acetyl-alpha-D-glucosamine biosynthesis in Gomphillus americanus

Class: Nucleotide-sugar biosynthesis. Proteins placed by automatic annotation (unreviewed entries).

Sub-pathway: N-acetyl-alpha-D-glucosamine 1-phosphate from alpha-D-glucosamine 6-phosphate (route I)
Step 2 of 2: phosphoacetylglucosamine mutase (EC 5.4.2.3). Genes: GOMPHAMPRED_003400 (A0A8H3FCT8)
  N-acetyl-alpha-D-glucosamine 1-phosphate = N-acetyl-D-glucosamine 6-phosphate [RHEA:23804]

Sub-pathway: alpha-D-glucosamine 6-phosphate from D-fructose 6-phosphate
Step 1 of 1: glutamine--fructose-6-phosphate transaminase (isomerizing) (EC 2.6.1.16). Genes: GFA1 (GOMPHAMPRED_002837, A0A8H3FF63)
  D-fructose 6-phosphate + L-glutamine = D-glucosamine 6-phosphate + L-glutamate [RHEA:13237]
